Organism: Fusarium langsethiae. Proteins placed by automatic annotation (unreviewed entries).

Other members. Genes: FLAG1_10174 (A0A0N1J2B2)

Pathway: S-adenosylmethioninamine biosynthesis (amine and polyamine biosynthesis) in Fusarium langsethiae.
